A KEGG organism pathway
Organism: Chitiniphilus purpureus (Prokaryotes > Bacteria > Betaproteobacteria > Chitiniphilus)
Derived from the reference map by orthology, which does not show that the pathway is active here.
Only part of this genome's gene assignments is listed here.

[Genes]
- icd (N8I74_06175): NADP-dependent isocitrate dehydrogenase [K00031; EC 1.1.1.42]
- fadD (N8I74_08775): long-chain-fatty-acid--CoA ligase FadD [K01897; EC 6.2.1.3]
- nudC (N8I74_01015): NAD+ diphosphatase [K03426; EC 3.6.1.22]
- N8I74_17690: catalase [K03781; EC 1.11.1.6]
- N8I74_07295: superoxide dismutase [Fe] [K04564; EC 1.15.1.1]

The pathway described above: Peroxisome - Chitiniphilus purpureus
KEGG pathway chic04146
Class: Cellular Processes > Transport and catabolism
